Organism: Leptodesmis sichuanensis A121, genome GCF_021379005.1 (Cyanobacteriota); 4 of 5 orthologous groups of one pathway present.

- XapA, Purine nucleoside phosphorylase (COG0005; EC 2.4.2.1): KIK02_RS05705 (WP_233747657.1, 290 aa)
- Apt, Adenine/guanine phosphoribosyltransferases (COG0503; EC 2.4.2.7): KIK02_RS06400 (WP_233747786.1, 174 aa)
- HptA, Hypoxanthine-guanine phosphoribosyltransferase (COG0634; EC 2.4.2.8): KIK02_RS24295 (WP_273545929.1, 74 aa)
- Hpt1, Hypoxanthine phosphoribosyltransferase (COG2236; EC  2.4.2.8;EC 2.4.2.22): KIK02_RS05275 (WP_233747582.1, 175 aa)
Not found in this genome: DeoD (COG0813)

Pathway or system: Purine salvage.
